Organism: Romboutsia ilealis. Proteins placed by automatic annotation (unreviewed entries).

Member: methylenetetrahydrofolate reductase (NADH) (EC 1.5.1.54); methylenetetrahydrofolate reductase [NAD(P)H] (EC 1.5.1.20). Genes: CRIB_2165 (A0A1V1I3H6)
  (6S)-5-methyl-5,6,7,8-tetrahydrofolate + NAD(+) = (6R)-5,10-methylene-5,6,7,8-tetrahydrofolate + NADH + H(+) [RHEA:19821]
Member: formate--tetrahydrofolate ligase (EC 6.3.4.3). Genes: fhs (CRIB_2169, A0A1V1I3D9)
  (6S)-5,6,7,8-tetrahydrofolate + formate + ATP = (6R)-10-formyltetrahydrofolate + ADP + phosphate [RHEA:20221]
Member: methylenetetrahydrofolate dehydrogenase (NADP(+)) (EC 1.5.1.5); methenyltetrahydrofolate cyclohydrolase (EC 3.5.4.9). Genes: folD (CRIB_2167, A0A1V1I3J0)
  (6R)-5,10-methylene-5,6,7,8-tetrahydrofolate + NADP(+) = (6R)-5,10-methenyltetrahydrofolate + NADPH [RHEA:22812]
  (6R)-5,10-methenyltetrahydrofolate + H2O = (6R)-10-formyltetrahydrofolate + H(+) [RHEA:23700]

Pathway: tetrahydrofolate interconversion (one-carbon metabolism) in Romboutsia ilealis.
